Organism: Schrenkiella parvula
Source: MapMan bin assignment (PLAZA 5.0)

Genes assigned to this bin (1):
- Sp4g10720

MapMan bin: Vesicle trafficking > post-Golgi trafficking > vesicle tethering > GARP/EARP complexes > EARP-specific component Syndetin-like
Identifier: 22.3.4.8.5
Parent bin: Vesicle trafficking > post-Golgi trafficking > vesicle tethering > GARP/EARP complexes
